Two-component system - Chlamydia suis
KEGG pathway csui02020
Organism: Chlamydia suis (Prokaryotes > Bacteria > Chlamydiota > Chlamydia)
The steps and any description are KEGG's general ones. This genome's genes are matched to them by orthology.
Class: Environmental Information Processing > Signal transduction

Two-component signal transduction systems enable bacteria to sense, respond, and adapt to changes in their environment or in their intracellular state. Each two-component system consists of a sensor protein-histidine kinase (HK) and a response regulator (RR). In the prototypical two-component pathway, the sensor HK phosphorylates its own conserved His residue in response to a signal(s) in the environment. Subsequently, the phosphoryl group of HK is transferred onto a specific Asp residue on the RR. The activated RR can then effect changes in cellular physiology, often by regulating gene expression. Two-component pathways thus often enable cells to sense and respond to stimuli by inducing changes in transcription.

## Interactions and regulation (reference wiring, genes placed by orthology)
- D-Glucose 6-phosphate is linked to uhpC (relation type not given).
- Acetoacetate is linked to atoS (relation type not given).
- atoS activates atoC by phosphorylation.

## Genes
- htrA (Chls_230): HtrA protease/chaperone protein [K04771; EC 3.4.21.107]
- fliA (Chls_357): RNA polymerase sigma factor [K02405]
- dnaA (Chls_565): Chromosomal replication initiator protein DnaA [K02313]
- dnaA (Chls_591): Chromosomal replication initiator protein DnaA [K02313]
- uhpC (Chls_892): putative sugar-phosphate sensor or MFS family transporter [K07783]
- atoS (Chls_809): Two-component system sensor histidine kinase [K07710; EC 2.7.13.3]
- atoC (Chls_810): Sigma-54 dependent response regulator [K07714]
- rpoN (Chls_962): RNA polymerase sigma-54 factor RpoN [K03092]
- cydA (Chls_307): Cytochrome d ubiquinol oxidase subunit I [K00425; EC 7.1.1.7]
- cydB (Chls_308): Cytochrome d ubiquinol oxidase subunit II [K00426; EC 7.1.1.7]
